Borreliella finlandensis Z11
============================

Carbohydrate-active enzymes of this genome, by CAZy family (locus or protein name [GenBank protein]).
Taxonomy ID: 498741
Lineage: cellular organisms; Bacteria; Pseudomonadati; Spirochaetota; Spirochaetia; Spirochaetales; Borreliaceae; Borreliella; [Borrelia] finlandensis
Glycoside Hydrolases (GH) in 7 proteins; GlycosylTransferases (GT) in 6 proteins; Carbohydrate Esterases (CE) in 1 proteins; Carbohydrate-Binding Modules (CBM) in 3 proteins

GH3
  QIA19_00545 [WKC89550.1]
  QIA19_03645 [WKC90122.1]
GH23
  QIA19_01820 [WKC89787.1]
GH63
  QIA19_02400 [WKC89900.1]
GH77
  QIA19_01340 (MalQ) [WKC89700.1]
GH170
  QIA19_00035 [WKC89462.1]
GHnc
  QIA19_03165 [WKC90036.1]
GT2
  QIA19_03385 [WKC90076.1]
GT4
  QIA19_02725 [WKC89950.1]
GT28
  QIA19_04400 (MurG) [WKC90257.1]
GT51
  QIA19_04225 [WKC90227.1]
GT119
  QIA19_02035 (FtsW) [WKC90339.1]
  QIA19_04160 (RodA) [WKC90215.1]
CE9
  QIA19_01265 (NagA) [WKC89685.1]
CBM50
  QIA19_04375 [WKC90252.1]
CBM50+CBM50
  QIA19_01835 [WKC89790.1]
CBM50+CBM50+CBM50+CBM50+CBM50
  QIA19_03675 [WKC90127.1]